Organism: Xanthomonas campestris
Category: Metabolite Pathway / Metabolic
Propagated by homology from SMP0002091

Description
Methylglyoxal, also known as pyruvaldehyde, is a cytotoxic compound derived from pyruvic acid. In E. coli, there are at least eight pathways that are responsible for the detoxification of methylglyoxal. The first reaction in this pathway is the reversible reduction of pyruvaldehyde to hydroxyacetone, along with the cofactor NADPH, catalyzed by an uncharacterized protein encoded by the yghZ gene, now known to be L-glyceraldehyde 3-phosphate reductase. Following this, hydroxyacetone is oxidized into (S)-propane-1,2-diol by the glycerol dehydrogenase enzyme, using NAD as a cofactor. Finally, (S)-propane-1,2-diol is transported into the periplasmic space.

Proteins
L-glyceraldehyde 3-phosphate reductase; 3-dehydroquinate synthase

Genes in the diagram
mgrA, aroB

Compounds and other labels in the diagram
(S)-Propane-1,2-diol; Hydrogen Ion; Hydroxyacetone; L-Threonine; NAD; NADH; NADP; NADPH; Pyruvaldehyde

Reactions among these elements
1. Pyruvaldehyde + NADPH + Hydrogen Ion <=> Hydroxyacetone + NADP; catalyst: L-glyceraldehyde 3-phosphate reductase

Pathway: Methylglyoxal Degradation III (SMP0530226)